Organism: Vanilla planifolia
Source: MapMan bin assignment (PLAZA 5.0)

Synthase (1):
HPP92_004513

Acyltransferase (1):
HPP92_011845

Synthase (1):
HPP92_019113

Kinase activities (32):
HPP92_001381 HPP92_005281 HPP92_005694 HPP92_005866 HPP92_005867 HPP92_006861 HPP92_006879 HPP92_008815 HPP92_009357 HPP92_011284 HPP92_011306 HPP92_014256 HPP92_016286 HPP92_016304 HPP92_018240 HPP92_019270 HPP92_019399 HPP92_020315 HPP92_020823 HPP92_021273 HPP92_021387 HPP92_021388 HPP92_021670 HPP92_023489 HPP92_024619
HPP92_024794 HPP92_024797 HPP92_026531 HPP92_026558 HPP92_026955 HPP92_027199 HPP92_027200

Kinase activities (13):
HPP92_009012, HPP92_020801, HPP92_006412, HPP92_012223, HPP92_019654, HPP92_012247, HPP92_023047, HPP92_012222, HPP92_025331, HPP92_023098, HPP92_014859, HPP92_019652, HPP92_003107

MapMan bin: Multi-process regulation > phosphatidylinositol and inositol phosphate system > biosynthesis
Identifier: 27.5.1
Parent bin: Multi-process regulation > phosphatidylinositol and inositol phosphate system
Child terms with annotated genes: Multi-process regulation > phosphatidylinositol and inositol phosphate system > biosynthesis > phosphatidylinositol synthase (PIS) (1); Multi-process regulation > phosphatidylinositol and inositol phosphate system > biosynthesis > lyso-phosphatidylinositol acyltransferase (LPIAT) (1); Multi-process regulation > phosphatidylinositol and inositol phosphate system > biosynthesis > myo-inositol-1-phosphate synthase (MIPS) (1); Multi-process regulation > phosphatidylinositol and inositol phosphate system > biosynthesis > phosphatidylinositol kinase activities (32); Multi-process regulation > phosphatidylinositol and inositol phosphate system > biosynthesis > inositol phosphate kinase activities (13)
